Pathway: Caprolactam degradation - Breznakiella homolactica
KEGG pathway bhc00930
Organism: Breznakiella homolactica (Prokaryotes > Bacteria > Spirochaetota > Breznakiella)
Derived from the reference map by orthology, which does not show that the pathway is active here.
Class: Metabolism > Xenobiotics biodegradation and metabolism

Reactions:
  epsilon-Caprolactone => 6-Hydroxyhexanoic acid. epsilon-Caprolactone + H2O <=> 6-Hydroxyhexanoic acid (R03751, EC 3.1.1.83). Catalysed by epsilon-lactone hydrolase: JFL75_18030.
  Cyclohexanol <=> Cyclohexanone. Cyclohexanone + NADH + H+ <=> Cyclohexanol + NAD+ (R02229, EC 1.1.1.163). Catalysed by cyclopentanol dehydrogenase: JFL75_01600.
